Organism: Nicoletella semolina. Proteins placed by automatic annotation (unreviewed entries).

Sub-pathway: CDP-diacylglycerol from sn-glycerol 3-phosphate
Step 1 of 3: glycerol-3-phosphate 1-O-acyltransferase (EC 2.3.1.15). Genes: plsB (EV693_10923, A0A4R2N7I5)
  sn-glycerol 3-phosphate + an acyl-CoA = a 1-acyl-sn-glycero-3-phosphate + CoA [RHEA:15325]
Step 2 of 3: 1-acylglycerol-3-phosphate O-acyltransferase (EC 2.3.1.51). Genes: EV693_11048 (A0A4R2N755), EV693_102120 (A0A4R2NBC5)
  a 1-acyl-sn-glycero-3-phosphate + an acyl-CoA = a 1,2-diacyl-sn-glycero-3-phosphate + CoA [RHEA:19709]
Step 3 of 3: phosphatidate cytidylyltransferase (EC 2.7.7.41). Genes: EV693_10484 (A0A4R2NA33)
  a 1,2-diacyl-sn-glycero-3-phosphate + CTP + H(+) = a CDP-1,2-diacyl-sn-glycerol + diphosphate [RHEA:16229]

Pathway: CDP-diacylglycerol biosynthesis (phospholipid metabolism) in Nicoletella semolina.
